# Valine, leucine and isoleucine biosynthesis - Burkholderia arboris
KEGG pathway bari00290
Organism: Burkholderia arboris (Prokaryotes > Bacteria > Betaproteobacteria > Burkholderia)
Derived from the reference map by orthology, which does not show that the pathway is active here.
Class: Metabolism > Amino acid metabolism

## Valine/isoleucine biosynthesis, pyruvate => valine / 2-oxobutanoate => isoleucine (module M00019, complete in this genome)
(1) Pyruvate => (S)-2-Acetolactate. (S)-2-Acetolactate + CO2 <=> 2 Pyruvate (R00226, EC 2.2.1.6). Catalysed by acetolactate synthase I/II/III large subunit: NLX30_00680, NLX30_13275, NLX30_18580, NLX30_28165, NLX30_34145; acetolactate synthase I/III small subunit: ilvN (NLX30_13270).
(2) (S)-2-Acetolactate <=> 3-Hydroxy-3-methyl-2-oxobutanoic acid (R05071, EC 1.1.1.86). Catalysed by ketol-acid reductoisomerase: ilvC (NLX30_13265).
(3) 3-Hydroxy-3-methyl-2-oxobutanoic acid <=> (R)-2,3-Dihydroxy-3-methylbutanoate. (R)-2,3-Dihydroxy-3-methylbutanoate + NADP+ <=> 3-Hydroxy-3-methyl-2-oxobutanoic acid + NADPH + H+ (R04440, EC 1.1.1.86). Catalysed by ketol-acid reductoisomerase: ilvC.
Alternative to steps 2-3: (S)-2-Acetolactate => (R)-2,3-Dihydroxy-3-methylbutanoate. (R)-2,3-Dihydroxy-3-methylbutanoate + NADP+ <=> (S)-2-Acetolactate + NADPH + H+ (R04439, EC 1.1.1.86). Catalysed by ketol-acid reductoisomerase: ilvC.
(4) (R)-2,3-Dihydroxy-3-methylbutanoate => 3-Methyl-2-oxobutanoic acid. (R)-2,3-Dihydroxy-3-methylbutanoate <=> 3-Methyl-2-oxobutanoic acid + H2O (R04441, EC 4.2.1.9). Catalysed by dihydroxy-acid dehydratase: ilvD (NLX30_14490), ilvD (NLX30_22400), ilvD (NLX30_32335).
(5) 3-Methyl-2-oxobutanoic acid => L-Valine. L-Valine + 2-Oxoglutarate <=> 3-Methyl-2-oxobutanoic acid + L-Glutamate (R01214, EC 2.6.1.42). Catalysed by branched-chain amino acid aminotransferase: NLX30_15345.
(6) New starting compound: 2-Oxobutanoate => (S)-2-Aceto-2-hydroxybutanoate. Pyruvate + 2-Oxobutanoate <=> (S)-2-Aceto-2-hydroxybutanoate + CO2 (R08648, EC 2.2.1.6). Catalysed by acetolactate synthase I/II/III large subunit: NLX30_00680, NLX30_13275, NLX30_18580, NLX30_28165, NLX30_34145; acetolactate synthase I/III small subunit: ilvN.
(7) (S)-2-Aceto-2-hydroxybutanoate <=> (R)-3-Hydroxy-3-methyl-2-oxopentanoate (R05069, EC 1.1.1.86). Catalysed by ketol-acid reductoisomerase: ilvC.
(8) (R)-3-Hydroxy-3-methyl-2-oxopentanoate <=> (R)-2,3-Dihydroxy-3-methylpentanoate. (R)-2,3-Dihydroxy-3-methylpentanoate + NADP+ <=> (R)-3-Hydroxy-3-methyl-2-oxopentanoate + NADPH + H+ (R05068, EC 1.1.1.86). Catalysed by ketol-acid reductoisomerase: ilvC.
(9) (R)-2,3-Dihydroxy-3-methylpentanoate => (S)-3-Methyl-2-oxopentanoic acid. (R)-2,3-Dihydroxy-3-methylpentanoate <=> (S)-3-Methyl-2-oxopentanoic acid + H2O (R05070, EC 4.2.1.9). Catalysed by dihydroxy-acid dehydratase: ilvD.
(10) (S)-3-Methyl-2-oxopentanoic acid => L-Isoleucine. L-Isoleucine + 2-Oxoglutarate <=> (S)-3-Methyl-2-oxopentanoic acid + L-Glutamate (R02199, EC 2.6.1.42). Catalysed by branched-chain amino acid aminotransferase: NLX30_15345.

## Leucine biosynthesis, 2-oxoisovalerate => 2-oxoisocaproate (module M00432, complete in this genome)
(1) 3-Methyl-2-oxobutanoic acid + Acetyl-CoA => alpha-Isopropylmalate. alpha-Isopropylmalate + CoA <=> Acetyl-CoA + 3-Methyl-2-oxobutanoic acid + H2O (R01213, EC 2.3.3.13). Catalysed by 2-isopropylmalate synthase: NLX30_13250, leuA (NLX30_16265), leuA (NLX30_21665).
(2) alpha-Isopropylmalate <=> (2R,3S)-3-Isopropylmalate. alpha-Isopropylmalate <=> 2-Isopropylmaleate + H2O (R03968, EC 4.2.1.33). Catalysed by 3-isopropylmalate/(R)-2-methylmalate dehydratase large subunit: leuC (NLX30_33515); 3-isopropylmalate/(R)-2-methylmalate dehydratase small subunit: leuD (NLX30_33505). Then: (2R,3S)-3-Isopropylmalate <=> 2-Isopropylmaleate + H2O (R04001, EC 4.2.1.33). Catalysed by 3-isopropylmalate/(R)-2-methylmalate dehydratase large subunit: leuC; 3-isopropylmalate/(R)-2-methylmalate dehydratase small subunit: leuD.
(3) (2R,3S)-3-Isopropylmalate => 4-Methyl-2-oxopentanoate. (2R,3S)-3-Isopropylmalate + NAD+ <=> (2S)-2-Isopropyl-3-oxosuccinate + NADH + H+ (R04426, EC 1.1.1.85). Catalysed by 3-isopropylmalate dehydrogenase: leuB (NLX30_33500). Then: 4-Methyl-2-oxopentanoate + CO2 <=> (2S)-2-Isopropyl-3-oxosuccinate (R01652). Non-enzymatic.

## Isoleucine biosynthesis, pyruvate => 2-oxobutanoate (module M00535, partly present)
(1) Pyruvate => (R)-2-Methylmalate. Reaction R07399. No gene is listed for this step.
(2) (R)-2-Methylmalate => 2-Methylmaleate. (R)-2-Methylmalate <=> 2-Methylmaleate + H2O (R03896, EC 4.2.1.35). Catalysed by 3-isopropylmalate/(R)-2-methylmalate dehydratase large subunit: leuC; 3-isopropylmalate/(R)-2-methylmalate dehydratase small subunit: leuD.
(3) 2-Methylmaleate => D-erythro-3-Methylmalate. 2-Methylmaleate + H2O <=> D-erythro-3-Methylmalate (R03898, EC 4.2.1.35). Catalysed by 3-isopropylmalate/(R)-2-methylmalate dehydratase large subunit: leuC; 3-isopropylmalate/(R)-2-methylmalate dehydratase small subunit: leuD.
(4) D-erythro-3-Methylmalate => 2-Oxobutanoate. 2-Oxobutanoate + CO2 + NADH + H+ <=> D-erythro-3-Methylmalate + NAD+ (R00994, EC 1.1.1.85). Catalysed by 3-isopropylmalate dehydrogenase: leuB.

## Further reactions
L-Threonine => 2-Oxobutanoate. L-Threonine <=> 2-Oxobutanoate + Ammonia (R00996, EC 4.3.1.19). Catalysed by threonine dehydratase: NLX30_11395, ilvA (NLX30_15865); L-serine/L-threonine ammonia-lyase: NLX30_06495.
3-Methyl-2-oxobutanoic acid <=> L-Valine. L-Valine + Pyruvate <=> 3-Methyl-2-oxobutanoic acid + L-Alanine (R01215, EC 2.6.1.66). Catalysed by alanine-synthesizing transaminase: NLX30_10915.
L-Leucine <=> 4-Methyl-2-oxopentanoate. L-Leucine + 2-Oxoglutarate <=> 4-Methyl-2-oxopentanoate + L-Glutamate (R01090, EC 2.6.1.42). Catalysed by branched-chain amino acid aminotransferase: NLX30_15345.

## Modules complete in this genome
Valine/isoleucine biosynthesis, pyruvate => valine / 2-oxobutanoate => isoleucine (M00019)
Isoleucine biosynthesis, threonine => 2-oxobutanoate => isoleucine (M00570)
Leucine biosynthesis, 2-oxoisovalerate => 2-oxoisocaproate (M00432)
